Organism: Sphingomonas horti. Proteins placed by automatic annotation (unreviewed entries).

Sub-pathway: L-kynurenine from L-tryptophan
Step 1 of 2: tryptophan 2,3-dioxygenase (EC 1.13.11.11). Genes: kynA (GON01_15850, A0A6I4J4W2)
  L-tryptophan + O2 = N-formyl-L-kynurenine [RHEA:24536]

Pathway: L-tryptophan degradation via kynurenine pathway (amino-acid degradation) in Sphingomonas horti.
